Target: Adam17
Organism: Rattus norvegicus (translated from human by orthology)
Identifier: A0A8I6A811

Regulation collected from pathway and interaction resources:
Prkca activates Adam17 [ACSN, PhosphoSite, Wang, iPTMnet, phosphoELM; PMID 11313945, 11940581, 12958364, 15567848, 21386996, 12058067, 18187448, 18722532, 20188673, 21570469, 21586567, 23955714, 26806653]
Prkcb (Protein kinase C beta type) activates Adam17 [ACSN, Wang; PMID 11313945, 11940581, 12958364, 15567848, 21386996]
Prkcd acts on Adam17 [ACSN, PhosphoSite, iPTMnet, phosphoELM; PMID 11313945, 11940581, 12958364, 15567848, 21386996]
Prkce acts on Adam17 [ACSN, PhosphoSite, iPTMnet, phosphoELM; PMID 11313945, 11940581, 12958364, 15567848, 21386996]
Timp3 acts on Adam17 [BioGRID, Cellinker, HINT, HPRD, LRdb; PMID 12044879, 18638486, 33961781, 20980382]
Mapk3 (Mitogen-activated protein kinase 3) activates Adam17 [InnateDB, PhosphoNetworks, PhosphoSite, REACH, RLIMS-P, SIGNOR, Sparser, Wang, iPTMnet, phosphoELM; PMID 12058067, 18187448, 21570469]
Notch1 (Neurogenic locus notch homolog protein 1) acts on Adam17 [CellCall, HPRD, KEGG-MEDICUS, Ramilowski2015; PMID 29966664, 10882063, 9620803]
Tnf (Tumor necrosis factor) activates Adam17 [HPRD, REACH, Wang; PMID 10799478, 12135369, 25499189]
A6JJR8 activates Adam17 [PhosphoSite, SIGNOR, dbPTM, iPTMnet, phosphoELM; PMID 20188673, 12058067]
A6KDS9 acts on Adam17 [DOMINO, HINT, HPRD, Lit-BM-17, PDZBase, SPIKE; PMID 12207026, 37200868]
Axl acts on Adam17 [Cellinker; PMID 27237127, 31917795]
Lck acts on Adam17 [PhosphoSite; PMID 12621058, 15743820]
Mapk1 acts on Adam17 [InnateDB, PhosphoSite, REACH, iPTMnet; PMID 12058067, 18187448]
Tgfa (Protransforming growth factor alpha) acts on Adam17 [Cellinker, HPRD; PMID 23801765, 11823465]
A6KUL8 activates Adam17 [SIGNOR; PMID 32405532]
Egfr acts on Adam17 [Cellinker; PMID 29540993]
Erbb4 acts on Adam17 [Cellinker, HPRD, PhosphoPoint; PMID 15534001]
Itga5 acts on Adam17 [HPMR; PMID 14970227]
Sp1 (Transcription factor Sp1) activates Adam17 [SPIKE, Wang; PMID 19772640]
Src (Proto-oncogene tyrosine-protein kinase Src) activates Adam17 [SIGNOR; PMID 25371038]
Signalling regulators without a cited paper, each activates Adam17: A6JH20, Duox1, Vegfa [Wang]
Signalling regulators without a cited paper, each acts on Adam17: Ephb2 [PhosphoPoint]
Sp1 (Transcription factor Sp1) induces transcription of Adam17 [ARACNe-GTEx, DoRothEA-A, ExTRI, HTRI, HTRIdb, TRRUST, DoRothEA confidence A; PMID 19772640, 22705645]
A0A0G2JSI8 regulates transcription of Adam17 [HTRIdb; PMID 20610535]
Foxp3 regulates transcription of Adam17 [HTRIdb; PMID 20554955]
Sox9 (Transcription factor SOX-9) induces transcription of Adam17 [ExTRI, NTNU.Curated; PMID 23548270]
Transcription factors without a cited paper, each regulates transcription of Adam17: A6HC66 [ARACNe-GTEx, TFe, DoRothEA confidence A]
Binding partners, no direction known: A6KF36 [HPRD, Lit-BM-17, SPIKE; PMID 10527948, 11741929, 17145710]; Dlg1 [DOMINO, HINT, HPRD, IntAct, Lit-BM-17, SPIKE; PMID 12668732, 18930083]